Organism: Decorospora gaudefroyi. Proteins placed by automatic annotation (unreviewed entries).

Sub-pathway: myo-inositol from D-glucose 6-phosphate
Step 1 of 2: inositol-3-phosphate synthase (EC 5.5.1.4). Genes: BDW02DRAFT_610534 (A0A6A5K5L9)
  D-glucose 6-phosphate = 1D-myo-inositol 3-phosphate [RHEA:10716]
Step 2 of 2: inositol-phosphate phosphatase (EC 3.1.3.25). Genes: BDW02DRAFT_632896 (A0A6A5K4U8), BDW02DRAFT_648519 (A0A6A5K7F9), BDW02DRAFT_579257 (A0A6A5KBV8)
  a myo-inositol phosphate + H2O = myo-inositol + phosphate [RHEA:24056]

Pathway: myo-inositol biosynthesis (polyol metabolism) in Decorospora gaudefroyi.
